# Pyruvate metabolism - Neisseria arctica
KEGG pathway naw00620
Organism: Neisseria arctica (Prokaryotes > Bacteria > Betaproteobacteria > Neisseria)
The steps and any description are KEGG's general ones. This genome's genes are matched to them by orthology.
Class: Metabolism > Carbohydrate metabolism

Pyruvate oxidation, pyruvate => acetyl-CoA (module M00307, complete in this genome):
1) Pyruvate + Thiamin diphosphate => 2-(alpha-Hydroxyethyl)thiamine diphosphate. Pyruvate + Thiamin diphosphate <=> 2-(alpha-Hydroxyethyl)thiamine diphosphate + CO2 (R00014, EC 1.2.4.1). Catalysed by pyruvate dehydrogenase E1 component: aceE (LVJ86_05110).
2) 2-(alpha-Hydroxyethyl)thiamine diphosphate + Enzyme N6-(lipoyl)lysine <=> [Dihydrolipoyllysine-residue acetyltransferase] S-acetyldihydrolipoyllysine + Thiamin diphosphate (R03270, EC 1.2.4.1). Catalysed by pyruvate dehydrogenase E1 component: aceE.
3) [Dihydrolipoyllysine-residue acetyltransferase] S-acetyldihydrolipoyllysine <=> Acetyl-CoA + Enzyme N6-(dihydrolipoyl)lysine. Acetyl-CoA + Enzyme N6-(dihydrolipoyl)lysine <=> CoA + [Dihydrolipoyllysine-residue acetyltransferase] S-acetyldihydrolipoyllysine (R02569, EC 2.3.1.12). Catalysed by pyruvate dehydrogenase E2 component (dihydrolipoyllysine-residue acetyltransferase): aceF (LVJ86_05115).
- Alternative to steps 1-3: Pyruvate => Acetyl-CoA. Pyruvate + CoA + NAD+ <=> Acetyl-CoA + CO2 + NADH + H+ (R00209, EC 1.2.1.104). Catalysed by pyruvate dehydrogenase E1 component: aceE; dihydrolipoyl dehydrogenase: LVJ86_02675, lpdA (LVJ86_04095), lpdA (LVJ86_05120); pyruvate dehydrogenase E2 component (dihydrolipoyllysine-residue acetyltransferase): aceF.
4) Enzyme N6-(dihydrolipoyl)lysine <=> Enzyme N6-(lipoyl)lysine. Enzyme N6-(dihydrolipoyl)lysine + NAD+ <=> Enzyme N6-(lipoyl)lysine + NADH + H+ (R07618, EC 1.8.1.4). Catalysed by dihydrolipoyl dehydrogenase: LVJ86_02675, lpdA.

Phosphate acetyltransferase-acetate kinase pathway, acetyl-CoA => acetate (module M00579, complete in this genome):
1) Acetyl-CoA <=> Acetyl phosphate. Acetyl-CoA + Orthophosphate <=> CoA + Acetyl phosphate (R00230, EC 2.3.1.8). Catalysed by phosphate acetyltransferase: pta (LVJ86_04110).
2) Acetyl phosphate <=> Acetate. ATP + Acetate <=> ADP + Acetyl phosphate (R00315, EC 2.7.2.1). Catalysed by acetate kinase: LVJ86_01805, LVJ86_03415.

Further reactions:
- (S)-Malate <=> Pyruvate + CO2. (S)-Malate + NADP+ <=> Pyruvate + CO2 + NADPH + H+ (R00216, EC 1.1.1.40). Catalysed by malate dehydrogenase (oxaloacetate-decarboxylating)(NADP+): LVJ86_02360.
- Oxaloacetate <=> (S)-Malate. (S)-Malate + NAD+ <=> Oxaloacetate + NADH + H+ (R00342, EC 1.1.1.37). Catalysed by malate dehydrogenase: LVJ86_04865.
- Pyruvate <=> Phosphoenolpyruvate. ATP + Pyruvate + H2O <=> AMP + Phosphoenolpyruvate + Orthophosphate (R00199, EC 2.7.9.2). Catalysed by pyruvate, water dikinase: ppsA (LVJ86_04655).
- Phosphoenolpyruvate => Pyruvate. ATP + Pyruvate <=> ADP + Phosphoenolpyruvate (R00200, EC 2.7.1.40). Catalysed by pyruvate kinase: pyk (LVJ86_00980).
- Acetyl-CoA + Formate <=> Pyruvate. Acetyl-CoA + Formate <=> CoA + Pyruvate (R00212, EC 2.3.1.54). Catalysed by formate C-acetyltransferase: pflB (LVJ86_07180).
- Acetyl-CoA => Acetoacetyl-CoA. 2 Acetyl-CoA <=> CoA + Acetoacetyl-CoA (R00238, EC 2.3.1.9). Catalysed by acetyl-CoA C-acetyltransferase: LVJ86_04700.
- Acetyl-CoA => (S)-Malate. (S)-Malate + CoA <=> Acetyl-CoA + H2O + Glyoxylate (R00472, EC 2.3.3.9). Catalysed by malate synthase: LVJ86_07690.
- Acetate <=> Acetyl-CoA. Succinyl-CoA + Acetate <=> Acetyl-CoA + Succinate (R10343, EC 2.8.3.18). Catalysed by succinyl-CoA:acetate CoA-transferase: LVJ86_02420.
- Acetyl-CoA => Malonyl-CoA. ATP + Acetyl-CoA + HCO3- <=> ADP + Orthophosphate + Malonyl-CoA (R00742, EC 6.4.1.2). Catalysed by acetyl-CoA carboxylase, biotin carboxylase subunit: accC (LVJ86_09675); acetyl-CoA carboxylase carboxyl transferase subunit alpha: LVJ86_07400; acetyl-CoA carboxylase carboxyl transferase subunit beta: accD (LVJ86_08965); acetyl-CoA carboxylase biotin carboxyl carrier protein: accB (LVJ86_09670).
- Acetyl-CoA => alpha-Isopropylmalate. alpha-Isopropylmalate + CoA <=> Acetyl-CoA + 3-Methyl-2-oxobutanoic acid + H2O (R01213, EC 2.3.3.13). Catalysed by 2-isopropylmalate synthase: LVJ86_09115.
- Phosphoenolpyruvate => Pyruvate. Nucleoside triphosphate + Pyruvate <=> NDP + Phosphoenolpyruvate (R02320, EC 2.7.1.40). Catalysed by pyruvate kinase: pyk.
- (S)-Malate <=> Fumarate. (S)-Malate <=> Fumarate + H2O (R01082, EC 4.2.1.2). Catalysed by fumarate hydratase, class I: LVJ86_09600.
- (S)-Lactate => Pyruvate. (S)-Lactate + 2 Ferricytochrome c <=> Pyruvate + 2 Ferrocytochrome c + 2 H+ (R00196, EC 1.1.2.3). Catalysed by L-lactate dehydrogenase (cytochrome): LVJ86_05050.
- (S)-Lactate <=> Pyruvate. (S)-Lactate + NAD+ <=> Pyruvate + NADH + H+ (R00703, EC 1.1.1.27). Catalysed by L-lactate dehydrogenase: LVJ86_10640.
- Ethanol <=> Acetaldehyde. Ethanol + NADP+ <=> Acetaldehyde + NADPH + H+ (R00746, EC 1.1.1.2). Catalysed by alcohol/geraniol dehydrogenase (NADP+): LVJ86_03705.
- Acetaldehyde <=> Acetate. Acetaldehyde + NAD+ + H2O <=> Acetate + NADH + H+ (R00710, EC 1.2.1.3). Catalysed by aldehyde dehydrogenase (NAD+): LVJ86_09255.
- Ethanol <=> Acetaldehyde. Ethanol + NAD+ <=> Acetaldehyde + NADH + H+ (R00754, EC 1.1.1.1). Catalysed by S-(hydroxymethyl)glutathione dehydrogenase / alcohol dehydrogenase: LVJ86_07880; alcohol dehydrogenase, propanol-preferring: adhP (LVJ86_04160).
- (R)-S-Lactoylglutathione => (R)-Lactate. (R)-S-Lactoylglutathione + H2O <=> Glutathione + (R)-Lactate (R01736, EC 3.1.2.6). Catalysed by hydroxyacylglutathione hydrolase: gloB (LVJ86_07540), LVJ86_09650.
- Methylglyoxal => (R)-Lactate. (R)-Lactate <=> Methylglyoxal + H2O (R09796, EC 4.2.1.130). Catalysed by D-lactate dehydratase / protein deglycase: hchA (LVJ86_08340).
- (R)-S-Lactoylglutathione <=> Methylglyoxal. (R)-S-Lactoylglutathione <=> Glutathione + Methylglyoxal (R02530, EC 4.4.1.5). Catalysed by lactoylglutathione lyase: gloA (LVJ86_07640).

Modules complete in this genome:
- Phosphate acetyltransferase-acetate kinase pathway, acetyl-CoA => acetate (M00579)
- Pyruvate oxidation, pyruvate => acetyl-CoA (M00307)
